Glycolysis in Aneurinibacillus soli CB4

Genome GCF_002355375.1 (Bacilli); 11 of 18 orthologous groups present.

- Pgi, Glucose-6-phosphate isomerase (COG0166; EC 5.3.1.9): CB4_RS03135 (WP_096463541.1, 442 aa)
  alpha-D-glucose 6-phosphate = beta-D-fructose 6-phosphate
- OxdD, Oxalate decarboxylase/archaeal phosphoglucose isomerase (COG2140; EC 5.3.1.9): CB4_RS18020 (WP_096467122.1, 217 aa)
  alpha-D-glucose 6-phosphate = beta-D-fructose 6-phosphate
- PfkA, 6-phosphofructokinase, ATP- or PPi-dependent (COG0205; EC 2.7.1.11;EC 2.7.1.90): CB4_RS16755 (WP_096466908.1, 319 aa)
  beta-D-fructose 6-phosphate + ATP = beta-D-fructose 1,6-bisphosphate + ADP + H(+); beta-D-fructose 6-phosphate + diphosphate = beta-D-fructose 1,6-bisphosphate + phosphate + H(+)
- RbsK, 6-phosphofructokinase, ribokinase family (COG0524; EC 2.7.1.11): CB4_RS14250 (WP_096466437.1, 317 aa), CB4_RS16090 (WP_096466789.1, 330 aa), CB4_RS18175 (WP_096467151.1, 305 aa)
  beta-D-fructose 6-phosphate + ATP = beta-D-fructose 1,6-bisphosphate + ADP + H(+)
- Fba, Fructose bisphosphate aldolase, class II (COG0191; EC 4.1.2.13): CB4_RS02805 (WP_096463487.1, 287 aa)
  beta-D-fructose 1,6-bisphosphate = D-glyceraldehyde 3-phosphate + dihydroxyacetone phosphate
- TpiA, Triosephosphate isomerase (COG0149; EC 5.3.1.1): CB4_RS03865 (WP_096463664.1, 254 aa)
  D-glyceraldehyde 3-phosphate = dihydroxyacetone phosphate
- GapA, Glyceraldehyde-3-phosphate dehydrogenase (COG0057; EC 1.2.1.12): CB4_RS03855 (WP_096463662.1, 334 aa), CB4_RS18340 (WP_096467180.1, 344 aa)
  D-glyceraldehyde 3-phosphate + phosphate + NAD(+) = (2R)-3-phospho-glyceroyl phosphate + NADH + H(+)
- Pgk, 3-phosphoglycerate kinase (COG0126; EC 2.7.2.3): CB4_RS03860 (WP_096463663.1, 393 aa)
  (2R)-3-phosphoglycerate + ATP = (2R)-3-phospho-glyceroyl phosphate + ADP
- GpmI, Phosphoglycerate mutase, BPG-independent (COG0696; EC 5.4.2.12): CB4_RS03870 (WP_146226648.1, 510 aa)
  (2R)-2-phosphoglycerate = (2R)-3-phosphoglycerate
- Eno, Enolase (COG0148; EC 4.2.1.11): CB4_RS03875 (WP_096463666.1, 428 aa)
  (2R)-2-phosphoglycerate = phosphoenolpyruvate + H2O
- PykF, Pyruvate kinase (COG0469; EC 2.7.1.40): CB4_RS18415 (WP_096467194.1, 583 aa)
  pyruvate + ATP = phosphoenolpyruvate + ADP + H(+)
Not found in this genome: Glk (COG0837), Hxk (COG5026), Pfk2 (COG4809), Fba1 (COG3588), FbaB (COG1830), GpmA (COG0588), ApgM (COG3635)
